Organism: Lomentospora prolificans. Proteins placed by automatic annotation (unreviewed entries).

Sub-pathway: L-homocysteine from S-adenosyl-L-homocysteine
Step 1 of 1: adenosylhomocysteinase (EC 3.13.2.1). Genes: jhhlp_006766 (A0A2N3N2Q1)
  S-adenosyl-L-homocysteine + H2O = L-homocysteine + adenosine [RHEA:21708]

Pathway: L-homocysteine biosynthesis (amino-acid biosynthesis) in Lomentospora prolificans.
